# One carbon pool by folate - Acipenser ruthenus (sterlet)
KEGG pathway arut00670
Organism: Acipenser ruthenus (sterlet) (Eukaryotes > Animals > Fishes > other Actinopterygii)
Derived from the reference map by orthology, which does not show that the pathway is active here.
Class: Metabolism > Metabolism of cofactors and vitamins

C1-unit interconversion, eukaryotes (module M00141, complete in this genome)
1. Tetrahydrofolate <=> 5,10-Methylenetetrahydrofolate. 5,10-Methylenetetrahydrofolate + Glycine + H2O <=> Tetrahydrofolate + L-Serine (R00945, EC 2.1.2.1). Catalysed by glycine hydroxymethyltransferase: 117401100, 117966997, shmt1 (117973744).
2. 5,10-Methylenetetrahydrofolate <=> 5,10-Methenyltetrahydrofolate. 5,10-Methylenetetrahydrofolate + NADP+ <=> 5,10-Methenyltetrahydrofolate + NADPH (R01220, EC 1.5.1.5). Catalysed by methylenetetrahydrofolate dehydrogenase (NADP+) / methenyltetrahydrofolate cyclohydrolase / formyltetrahydrofolate synthetase: 117424974. Alternatively: 5,10-Methylenetetrahydrofolate + NAD+ <=> 5,10-Methenyltetrahydrofolate + NADH (R01218, EC 1.5.1.15). Catalysed by methylenetetrahydrofolate dehydrogenase(NAD+) / 5,10-methenyltetrahydrofolate cyclohydrolase: 117397875, 117408809, 117966071.
3. 5,10-Methenyltetrahydrofolate <=> 10-Formyltetrahydrofolate. 5,10-Methenyltetrahydrofolate + H2O <=> 10-Formyltetrahydrofolate + H+ (R01655, EC 3.5.4.9). Catalysed by methylenetetrahydrofolate dehydrogenase (NADP+) / methenyltetrahydrofolate cyclohydrolase / formyltetrahydrofolate synthetase: 117424974; methylenetetrahydrofolate dehydrogenase(NAD+) / 5,10-methenyltetrahydrofolate cyclohydrolase: 117397875, 117408809, 117966071.
4. 10-Formyltetrahydrofolate <=> Tetrahydrofolate. Tetrahydrofolate + Formate + ATP <=> ADP + Orthophosphate + 10-Formyltetrahydrofolate (R00943, EC 6.3.4.3). Catalysed by methylenetetrahydrofolate dehydrogenase (NADP+) / methenyltetrahydrofolate cyclohydrolase / formyltetrahydrofolate synthetase: 117424974; monofunctional C1-tetrahydrofolate synthase, mitochondrial: 117402512, mthfd1l (117410603).

Methionine degradation (module M00035, complete in this genome)
1. L-Methionine => S-Adenosyl-L-methionine. Orthophosphate + Diphosphate + S-Adenosyl-L-methionine <=> ATP + L-Methionine + H2O (R00177, EC 2.5.1.6). Catalysed by S-adenosylmethionine synthetase: 117397934, 117408803, mat2b (117412727), 117415190, 117418252, 117966061, 117973105.
2. S-Adenosyl-L-methionine => S-Adenosyl-L-homocysteine. S-Adenosyl-L-methionine + DNA cytosine <=> S-Adenosyl-L-homocysteine + 5-Methylcytosine in DNA (R04858, EC 2.1.1.37). Catalysed by DNA (cytosine-5)-methyltransferase 1: 117402080, 117966883; DNA (cytosine-5)-methyltransferase 3: 117402280, 117411349.
3. S-Adenosyl-L-homocysteine => L-Homocysteine. S-Adenosyl-L-homocysteine + H2O <=> Adenosine + L-Homocysteine (R00192, EC 3.13.2.1). Catalysed by adenosylhomocysteinase: 117415487, 117419799, 117423505, 117431750, 117433033, 117966033.
4. L-Serine + L-Homocysteine => L-Cystathionine. L-Serine + L-Homocysteine <=> L-Cystathionine + H2O (R01290, EC 4.2.1.22). Catalysed by cystathionine beta-synthase: cbsa (117406668).

Betaine biosynthesis, choline => betaine (module M00555, complete in this genome)
1. Choline => Betaine aldehyde. Choline + Acceptor <=> Betaine aldehyde + Reduced acceptor (R01025, EC 1.1.99.1). Catalysed by choline dehydrogenase: 117411968, 117971355.
2. Betaine aldehyde => Betaine. Betaine aldehyde + NAD+ + H2O <=> Betaine + NADH + 2 H+ (R02565, EC 1.2.1.8). Catalysed by aldehyde dehydrogenase family 7 member A1: 117409000, 117418586. Alternatively: Betaine aldehyde + NADP+ + H2O <=> Betaine + NADPH + 2 H+ (R02566, EC 1.2.1.8). Catalysed by aldehyde dehydrogenase family 7 member A1: 117409000, 117418586.

Betaine metabolism, animals, betaine => glycine (module M00974, complete in this genome)
1. Betaine => N,N-Dimethylglycine. Betaine + L-Homocysteine <=> N,N-Dimethylglycine + L-Methionine (R02821, EC 2.1.1.5). Catalysed by betaine-homocysteine S-methyltransferase: 117403613, 117974146.
2. N,N-Dimethylglycine => Sarcosine. N,N-Dimethylglycine + Tetrahydrofolate + Electron-transferring flavoprotein <=> Sarcosine + 5,10-Methylenetetrahydrofolate + Reduced electron-transferring flavoprotein (R01565, EC 1.5.8.4). Catalysed by dimethylglycine dehydrogenase: 117403612, 117404061.
3. Sarcosine => Glycine. Sarcosine + Tetrahydrofolate + Electron-transferring flavoprotein <=> Glycine + 5,10-Methylenetetrahydrofolate + Reduced electron-transferring flavoprotein (R00611, EC 1.5.8.3). Catalysed by sarcosine dehydrogenase: 117396956, 117422502.

Further reactions
- L-Cystathionine => L-Cysteine. L-Cystathionine + H2O <=> L-Cysteine + Ammonia + 2-Oxobutanoate (R01001, EC 4.4.1.1). Catalysed by cystathionine gamma-lyase: 117400188.
- 5-Methyltetrahydrofolate <=> Tetrahydrofolate. 5-Methyltetrahydrofolate + L-Homocysteine <=> Tetrahydrofolate + L-Methionine (R00946, EC 2.1.1.13). Catalysed by 5-methyltetrahydrofolate--homocysteine methyltransferase: mtr (117411455).
- Tetrahydrofolate <=> 5,10-Methylenetetrahydrofolate. [Protein]-S8-aminomethyldihydrolipoyllysine + Tetrahydrofolate <=> Dihydrolipoylprotein + 5,10-Methylenetetrahydrofolate + Ammonia (R04125, EC 2.1.2.10). Catalysed by glycine cleavage system T protein (aminomethyltransferase): 117411868, 117962420.
- 5,10-Methylenetetrahydrofolate => 5-Methyltetrahydrofolate. 5-Methyltetrahydrofolate + NADP+ <=> 5,10-Methylenetetrahydrofolate + NADPH + H+ (R01224, EC 1.5.1.53). Catalysed by methylenetetrahydrofolate reductase (NADPH): 117425554, 117426084.
- 5,10-Methylenetetrahydrofolate <=> Dihydrofolate. dUMP + 5,10-Methylenetetrahydrofolate <=> Dihydrofolate + dTMP (R02101, EC 2.1.1.45). Catalysed by thymidylate synthase: 117399227, 117435236.
- Dihydrofolate <=> Tetrahydrofolate. Tetrahydrofolate + NAD+ <=> Dihydrofolate + NADH + H+ (R00936, EC 1.5.1.3). Catalysed by dihydrofolate reductase: 117403567, 117404109, zgc:153031 (117415227).
- Dihydrofolate <=> Tetrahydrofolate. Tetrahydrofolate + NADP+ <=> Dihydrofolate + NADPH + H+ (R00939, EC 1.5.1.3). Catalysed by dihydrofolate reductase: 117403567, 117404109, zgc:153031.
- 5,10-Methenyltetrahydrofolate => Folinic acid. Folinic acid <=> 5,10-Methenyltetrahydrofolate + H2O (R02300, EC 2.1.2.10). Catalysed by glycine cleavage system T protein (aminomethyltransferase): 117411868, 117962420.
- Folinic acid => 5,10-Methenyltetrahydrofolate. ATP + Folinic acid + H+ <=> ADP + Orthophosphate + 5,10-Methenyltetrahydrofolate (R02301, EC 6.3.3.2). Catalysed by 5-formyltetrahydrofolate cyclo-ligase: 117428158, 117429594.
- 5,10-Methenyltetrahydrofolate <=> 5-Formiminotetrahydrofolate. 5-Formiminotetrahydrofolate + H+ <=> 5,10-Methenyltetrahydrofolate + Ammonia (R02302, EC 4.3.1.4). Catalysed by glutamate formiminotransferase / formiminotetrahydrofolate cyclodeaminase: ftcd (117412309).
- 5-Formiminotetrahydrofolate <=> Tetrahydrofolate. 5-Formiminotetrahydrofolate + L-Glutamate <=> Tetrahydrofolate + N-Formimino-L-glutamate (R02287, EC 2.1.2.5). Catalysed by glutamate formiminotransferase / formiminotetrahydrofolate cyclodeaminase: ftcd.
- 5,10-Methenyltetrahydrofolate => Tetrahydrofolate. 5'-Phosphoribosylglycinamide + 5,10-Methenyltetrahydrofolate + H2O <=> 5'-Phosphoribosyl-N-formylglycinamide + Tetrahydrofolate (R04326, EC 2.1.2.2). Catalysed by phosphoribosylamine--glycine ligase / phosphoribosylglycinamide formyltransferase / phosphoribosylformylglycinamidine cyclo-ligase: 117406364, 117972905, gart (117973046).
- Folinic acid => Tetrahydrofolate. Folinic acid + L-Glutamate <=> Tetrahydrofolate + N-Formyl-L-glutamate (R03189, EC 2.1.2.5). Catalysed by glutamate formiminotransferase / formiminotetrahydrofolate cyclodeaminase: ftcd.
- 10-Formyltetrahydrofolate => Tetrahydrofolate. 10-Formyltetrahydrofolate + NADP+ + H2O <=> Tetrahydrofolate + CO2 + NADPH + H+ (R00941, EC 1.5.1.6). Catalysed by formyltetrahydrofolate dehydrogenase: 117411986, 117413641, 117415484, aldh1l2 (117419439).
- 10-Formyltetrahydrofolate <=> Tetrahydrofolate. 10-Formyltetrahydrofolate + 5'-Phosphoribosylglycinamide <=> Tetrahydrofolate + 5'-Phosphoribosyl-N-formylglycinamide (R04325, EC 2.1.2.2). Catalysed by phosphoribosylamine--glycine ligase / phosphoribosylglycinamide formyltransferase / phosphoribosylformylglycinamidine cyclo-ligase: 117406364, 117972905, gart.
- 10-Formyltetrahydrofolate <=> Tetrahydrofolate. 10-Formyltetrahydrofolate + 1-(5'-Phosphoribosyl)-5-amino-4-imidazolecarboxamide <=> Tetrahydrofolate + 1-(5'-Phosphoribosyl)-5-formamido-4-imidazolecarboxamide (R04560, EC 2.1.2.3). Catalysed by phosphoribosylaminoimidazolecarboxamide formyltransferase / IMP cyclohydrolase: 117403256, 117426442.
- Glycine + S-Adenosyl-L-methionine => Sarcosine + S-Adenosyl-L-homocysteine. S-Adenosyl-L-methionine + Glycine <=> S-Adenosyl-L-homocysteine + Sarcosine (R00367, EC 2.1.1.20). Catalysed by glycine N-methyltransferase: 117402945, 117411412.
- L-Homocysteine => L-Methionine. S-Methyl-L-methionine + L-Homocysteine <=> 2 L-Methionine (R11063, EC 2.1.1.10). Catalysed by homocysteine S-methyltransferase: zgc:172121 (117406702).
- Folate => Tetrahydrofolate. Tetrahydrofolate + 2 NAD+ <=> Folate + 2 NADH + 2 H+ (R00937, EC 1.5.1.3). Catalysed by dihydrofolate reductase: 117403567, 117404109, zgc:153031.
- Folate => Tetrahydrofolate. Tetrahydrofolate + 2 NADP+ <=> Folate + 2 NADPH + 2 H+ (R00940, EC 1.5.1.3). Catalysed by dihydrofolate reductase: 117403567, 117404109, zgc:153031.
- Folate <=> Dihydrofolate. Dihydrofolate + NAD+ <=> Folate + NADH + H+ (R02235, EC 1.5.1.3). Catalysed by dihydrofolate reductase: 117403567, 117404109, zgc:153031.
- Folate <=> Dihydrofolate. Dihydrofolate + NADP+ <=> Folate + NADPH + H+ (R02236, EC 1.5.1.3). Catalysed by dihydrofolate reductase: 117403567, 117404109, zgc:153031.

Other genes on the map
- 117409562: glycine dehydrogenase (decarboxylating), mitochondrial-like [K00281; EC 1.4.4.2]
- 117411679: glycine dehydrogenase (decarboxylating), mitochondrial-like [K00281; EC 1.4.4.2]
- 117414892: dihydrolipoyl dehydrogenase, mitochondrial [K00382; EC 1.8.1.4]
- 117419633: dihydrolipoyl dehydrogenase, mitochondrial-like [K00382; EC 1.8.1.4]
- 117424729: glycine cleavage system H protein, mitochondrial-like [K02437]
- gcshb (117425421): glycine cleavage system protein H (aminomethyl carrier), b [K02437]

Modules complete in this genome
- Methionine degradation (M00035)
- C1-unit interconversion, eukaryotes (M00141)
- Cysteine biosynthesis, homocysteine + serine => cysteine (M00338)
- Betaine biosynthesis, choline => betaine (M00555)
- Glycine cleavage system (M00621)
- Betaine metabolism, animals, betaine => glycine (M00974)
